Organism: Pediococcus cellicola. Proteins placed by automatic annotation (unreviewed entries).

Sub-pathway: isopentenyl diphosphate from 1-deoxy-D-xylulose 5-phosphate
Step 3 of 6: 4-(cytidine 5'-diphospho)-2-C-methyl-D-erythritol kinase (EC 2.7.1.148). Genes: ispE (IV80_GL001701, A0A0R2IR08)
  4-CDP-2-C-methyl-D-erythritol + ATP = 4-CDP-2-C-methyl-D-erythritol 2-phosphate + ADP + H(+) [RHEA:18437]

Pathway: isopentenyl diphosphate biosynthesis via DXP pathway (isoprenoid biosynthesis) in Pediococcus cellicola.
